One subsystem of 70348.3 (emmamglass/ProbioticsAndWomensHealth), a genome-scale metabolic model of Acinetobacter dispersus: 4 reactions and 7 genes.
The model file names no subsystems; reactions are grouped by the subsystem or pathway that their identifiers have in BiGG, VMH, KEGG or MetaCyc, so a group may be only a fragment of its pathway.
Identifiers like lagg:B0E33_10030 are KEGG genes, often of other species, which seem to stand in for this genome's matching genes.

- Acrylamide + H2O -> NH3 + Acrylate in the cytosol. Acrylamidase (EC 3.5.1.4), encoded by lagg:B0E33_10030 or ads:FPL17_06420 or ads:FPL17_09155 or vei:Veis_0353.
- 3-Vinylcatechol + O2 -> H+ + 2-Hydroxy-6-oxoocta-2,4,7-trienoate in the cytosol. rxn03704 (EC 1.13.11.2), encoded by miz:BAB75_22750.
- 2-Hydroxy-6-oxoocta-2,4,7-trienoate + H2O -> Acrylate + Oxopent-4-enoate + H+ in the cytosol. 2-Hydroxy-6-oxoocta-2,4,7-trienoate formylhydrolase (EC 3.7.1.9), encoded by pmes:FX988_02538.
- NH3 + PACT -> Benzyl cyanide + 2 H2O + H+ in the cytosol. NIT2 (NITRILASE 2) (EC 3.5.5.1), encoded by gag:Glaag_4118.

Genes: pmes:FX988_02538, lagg:B0E33_10030, ads:FPL17_06420, ads:FPL17_09155, vei:Veis_0353, miz:BAB75_22750, gag:Glaag_4118

Subsystem: Styrene degradation